Organism: Pandoraea communis. Proteins placed by automatic annotation (unreviewed entries).

Sub-pathway: malonyl-CoA from acetyl-CoA
Step 1 of 1: biotin carboxylase (EC 6.3.4.14). Genes: PCO31111_03118 (A0A5E4W5I5)
  N(6)-biotinyl-L-lysyl-[protein] + hydrogencarbonate + ATP = N(6)-carboxybiotinyl-L-lysyl-[protein] + ADP + phosphate + H(+) [RHEA:13501]
Step 1 of 1: acetyl-CoA carboxytransferase (EC 2.1.3.15). Genes: accD (PCO31111_01952, A0A5E4UC60), accA (PCO31111_01974, A0A5E4UCP5)
  N(6)-carboxybiotinyl-L-lysyl-[protein] + acetyl-CoA = N(6)-biotinyl-L-lysyl-[protein] + malonyl-CoA [RHEA:54728]

Pathway: malonyl-CoA biosynthesis (lipid metabolism) in Pandoraea communis.
